Cofactor and Prosthetic Group Biosynthesis in Steroidobacter denitrificans DSM 18526
Subsystem of EMBL GEMs Steroidobacter denitrificans DSM 18526, a genome-scale metabolic model of Steroidobacter denitrificans DSM 18526. It holds 115 reactions and 105 genes.
The model file names no subsystems; reactions are grouped by the subsystem or pathway that their identifiers have in BiGG, VMH, KEGG or MetaCyc, so a group may be only a fragment of its pathway.

- 4-amino-4-deoxychorismate -> 4-Aminobenzoate + H+ + Pyruvate in the cytosol. 4-aminobenzoate synthase (EC 4.1.3.38), encoded by WP_066920129.1 or WP_066920131.1.
- 4-Aminobenzoate + 6-hydroxymethyl-dihydropterin pyrophosphate -> Dihydropteroate + Diphosphate in the cytosol. Dihydropteroate synthase (EC 2.5.1.15), encoded by WP_066922954.1.
- ATP + Dihydropteroate + L-Glutamate -> ADP + 7,8-Dihydrofolate + H+ + Phosphate in the cytosol. Dihydrofolate synthase (EC 6.3.2.17), encoded by WP_066920973.1.
- 7,8-Dihydrofolate + H+ + NADPH <-> NADP+ + 5,6,7,8-Tetrahydrofolate in the cytosol. Dihydrofolate reductase (EC 1.5.1.3), encoded by WP_066919624.1.
- Glyceraldehyde 3-phosphate + H+ + Pyruvate -> CO2 + 1-deoxy-D-xylulose 5-phosphate in the cytosol. 1-deoxy-D-xylulose 5-phosphate synthase (EC 2.2.1.7), encoded by WP_066921002.1.
- 1-deoxy-D-xylulose 5-phosphate + H+ + NADPH -> 2-C-methyl-D-erythritol 4-phosphate + NADP+ in the cytosol. 1-deoxy-D-xylulose reductoisomerase (EC 1.1.1.267), encoded by WP_083537232.1.
- 2-C-methyl-D-erythritol 4-phosphate + CTP + H+ -> 4-(cytidine 5'-diphospho)-2-C-methyl-D-erythritol + Diphosphate in the cytosol. 2-C-methyl-D-erythritol 4-phosphate cytidylyltransferase (EC 2.7.7.60), encoded by WP_066920690.1.
- 4-(cytidine 5'-diphospho)-2-C-methyl-D-erythritol + ATP -> 2-phospho-4-(cytidine 5'-diphospho)-2-C-methyl-D-erythritol + ADP + H+ in the cytosol. 4-(cytidine 5'-diphospho)-2-C-methyl-D-erythritol kinase (EC 2.7.1.148), encoded by WP_066918429.1.
- 2-phospho-4-(cytidine 5'-diphospho)-2-C-methyl-D-erythritol -> 2-C-methyl-D-erythritol 2,4-cyclodiphosphate + CMP in the cytosol. 2-C-methyl-D-erythritol 2,4-cyclodiphosphate synthase (EC 4.6.1.12), encoded by WP_083537228.1.
- 2-C-methyl-D-erythritol 2,4-cyclodiphosphate + NADH -> 1-hydroxy-2-methyl-2-(E)-butenyl 4-diphosphate + H2O + NAD+ in the cytosol. 2C-methyl-D-erythritol 2,4 cyclodiphosphate dehydratase, encoded by WP_066919599.1.
- H+ + 1-hydroxy-2-methyl-2-(E)-butenyl 4-diphosphate + NADH -> Dimethylallyl diphosphate + H2O + NAD+ in the cytosol. 1-hydroxy-2-methyl-2-(E)-butenyl 4-diphosphate reductase (dmpp) (EC 1.17.1.2), encoded by WP_066919895.1.
- Dimethylallyl diphosphate + Isopentenyl diphosphate -> Geranyl diphosphate + Diphosphate in the cytosol. Dimethylallyltranstransferase (EC 2.5.1.1), encoded by WP_083536744.1.
- Geranyl diphosphate + Isopentenyl diphosphate -> Farnesyl diphosphate + Diphosphate in the cytosol. Geranyltranstransferase (EC 2.5.1.10), encoded by WP_083536530.1 or WP_083536744.1.
- Farnesyl diphosphate + 5 Isopentenyl diphosphate -> All-trans-Octaprenyl diphosphate + 5 Diphosphate in the cytosol. Octaprenyl pyrophosphate synthase (EC 2.5.1.90), encoded by WP_066921265.1.
- 1,4-Dihydroxy-2-naphthoate + All-trans-Octaprenyl diphosphate -> 2-Demethylmenaquinone 8 + CO2 + H+ + Diphosphate in the cytosol. 1,4-dihydroxy-2-naphthoate octaprenyltransferase, no gene assigned.
- 2-Demethylmenaquinone 8 + S-Adenosyl-L-methionine -> S-Adenosyl-L-homocysteine + H+ + Menaquinone 8 in the cytosol. S-adenosylmethione:2-demethylmenaquinone methyltransferase, encoded by WP_066923558.1.
- L-Aspartate + Menaquinone 8 -> H+ + Iminoaspartate + Menaquinol 8 in the cytosol. L-aspartate oxidase, encoded by WP_066921121.1.
- Dihydroxyacetone phosphate + Iminoaspartate -> 2 H2O + Phosphate + Quinolinate in the cytosol. Quinolinate synthase (EC 2.5.1.72), encoded by WP_066921123.1.
- 2 H+ + 5-Phospho-alpha-D-ribose 1-diphosphate + Quinolinate -> CO2 + Nicotinate D-ribonucleotide + Diphosphate in the cytosol. Nicotinate-nucleotide diphosphorylase (carboxylating) (EC 2.4.2.19), encoded by WP_066921241.1.
- 4-Hydroxybenzoate + All-trans-Octaprenyl diphosphate -> 3-Octaprenyl-4-hydroxybenzoate + Diphosphate in the cytosol. Hydroxybenzoate octaprenyltransferase (EC 2.5.1.39), encoded by WP_083537073.1.
- 3-Octaprenyl-4-hydroxybenzoate + H+ -> 2-Octaprenylphenol + CO2 in the cytosol. Octaprenyl-hydroxybenzoate decarboxylase (EC 4.1.1.98), encoded by WP_066921134.1 or WP_066923305.1 or (WP_066921134.1 and WP_066923305.1).
- 2-Octaprenylphenol + 0.5 O2 -> 2-Octaprenyl-6-hydroxyphenol in the cytosol. 2-Octaprenylphenol hydroxylase, encoded by WP_066922346.1.
- Farnesyl diphosphate + 8 Isopentenyl diphosphate -> 8 Diphosphate + Undecaprenyl diphosphate in the cytosol. Undecaprenyl diphosphate synthase (EC 2.5.1, 2.5.1.31, 2.5.1.), encoded by WP_083536677.1.
- H+ + 1-hydroxy-2-methyl-2-(E)-butenyl 4-diphosphate + NADH -> H2O + Isopentenyl diphosphate + NAD+ in the cytosol. 1-hydroxy-2-methyl-2-(E)-butenyl 4-diphosphate reductase (ipdp) (EC 1.17.1.2), encoded by WP_066919895.1 or WP_066921249.1.
- 1-deoxy-D-xylulose 5-phosphate + NAD+ + O-Phospho-4-hydroxy-L-threonine -> CO2 + H+ + 2 H2O + NADH + Pyridoxine 5'-phosphate + Phosphate in the cytosol. Pyridoxine 5'-phosphate synthase, encoded by WP_066919637.1 and WP_066920641.1.
- O2 + Pyridoxine 5'-phosphate -> Hydrogen peroxide + Pyridoxal 5'-phosphate in the cytosol. Pyridoxine 5'-phosphate oxidase (EC 1.4.3.5), encoded by WP_083536396.1.
- D-Alanine + Pyridoxal 5'-phosphate -> Pyridoxamine 5'-phosphate + Pyruvate in the cytosol. D-alanine transaminase, encoded by WP_066921018.1.
- H2O + O2 + Pyridoxamine 5'-phosphate -> Hydrogen peroxide + Ammonium + Pyridoxal 5'-phosphate in the cytosol. Pyridoxamine 5'-phosphate oxidase (EC 1.4.3.5), encoded by WP_083536396.1.
- L-Alanine + Pyridoxal 5'-phosphate -> Pyridoxamine 5'-phosphate + Pyruvate in the cytosol. Alanine transaminase, encoded by WP_066921018.1.
- L-Aspartate + H+ -> Beta-Alanine + CO2 in the cytosol. Aspartate 1-decarboxylase (EC 4.1.1.15), encoded by WP_066922350.1.
- Beta-Alanine + ATP + (R)-Pantoate -> AMP + H+ + (R)-Pantothenate + Diphosphate in the cytosol. Pantothenate synthase (EC 6.3.2.1), encoded by WP_066919013.1.
- ATP + (R)-Pantothenate -> D-4'-Phosphopantothenate + ADP + H+ in the cytosol. Pantothenate kinase (EC 2.7.1.33), encoded by WP_066918673.1.
- D-4'-Phosphopantothenate + CTP + L-Cysteine -> N-((R)-4-Phosphopantothenoyl)-L-cysteine + CMP + H+ + Diphosphate in the cytosol. Phosphopantothenate-cysteine ligase (EC 6.3.2.5), encoded by WP_066922047.1.
- N-((R)-4-Phosphopantothenoyl)-L-cysteine + H+ -> CO2 + Pantetheine 4'-phosphate in the cytosol. Phosphopantothenoylcysteine decarboxylase (EC 4.1.1.36), encoded by WP_066922047.1.
- ATP + H+ + Pantetheine 4'-phosphate -> Dephospho-CoA + Diphosphate in the cytosol. Pantetheine-phosphate adenylyltransferase (EC 2.7.7.3), encoded by WP_066922058.1.
- ATP + Dephospho-CoA -> ADP + CoA + H+ in the cytosol. Dephospho-CoA kinase (EC 2.7.1.24), encoded by WP_066921503.1.
- L-Aspartate + Ubiquinone-8 -> H+ + Iminoaspartate + Ubiquinol-8 in the cytosol. L-aspartate oxidase, encoded by WP_066921121.1.
- L-Aspartate + Fumarate -> H+ + Iminoaspartate + Succinate in the cytosol. L-aspartate oxidase (EC 1.5.99), encoded by WP_066921121.1.
- L-Aspartate + O2 -> H+ + Hydrogen peroxide + Iminoaspartate in the cytosol. L-aspartate oxidase (EC 1.4.3.16), encoded by WP_066921121.1.
- L-Cysteine + Dethiobiotin -> L-Alanine + Biotin + 2 H+ in the cytosol. Biotin synthase (ala-L producing), encoded by WP_083537075.1.
- Dethiobiotin + 2 Sulfur <-> Biotin + Hydrogen sulfide in the cytosol. Biotin synthase (EC 2.8.1.6), no gene assigned.
- S-Adenosyl-L-methionine + Dethiobiotin + Sulfur -> Biotin + 5'-Deoxyadenosine + H+ + L-Methionine in the cytosol. Biotin synthase (EC 2.8.1.6), encoded by WP_083537075.1.
- 5'-Deoxyadenosine + H2O -> 5'-deoxyribose + Adenine in the cytosol. 5'-deoxyadenosine nuclosidase, no gene assigned.
- Chorismate -> 4-Hydroxybenzoate + Pyruvate in the cytosol. Chorismate pyruvate lyase (EC 4.1.3.40), encoded by WP_066922358.1.
- D-Ribulose 5-phosphate -> 3,4-dihydroxy-2-butanone 4-phosphate + Formate + H+ in the cytosol. 3,4-Dihydroxy-2-butanone-4-phosphate synthase (EC 4.1.99.12), encoded by WP_066921012.1.
- 4-(1-D-Ribitylamino)-5-aminouracil + 3,4-dihydroxy-2-butanone 4-phosphate -> 6,7-Dimethyl-8-(1-D-ribityl)lumazine + 2 H2O + Phosphate in the cytosol. Riboflavin synthase (EC 2.5.1.78), encoded by WP_066923210.1.
- 2 6,7-Dimethyl-8-(1-D-ribityl)lumazine -> 4-(1-D-Ribitylamino)-5-aminouracil + Riboflavin in the cytosol. Riboflavin synthase (EC 2.5.1.9), encoded by WP_066921014.1 or WP_066923210.1.
- ATP + Riboflavin -> ADP + FMN + H+ in the cytosol. Riboflavin kinase (EC 2.7.1.26), encoded by WP_066921253.1.
- ATP + FMN + H+ -> FAD + Diphosphate in the cytosol. FMN adenylyltransferase (EC 2.7.7.2), encoded by WP_066921253.1.
- FMN + H+ + NADH -> Reduced FMN + NAD+ in the cytosol. FMN reductase (EC 1.5.1.42), encoded by WP_066917874.1 or WP_066920375.1.
- FMN + H+ + NADPH -> Reduced FMN + NADP+ in the cytosol. FMN reductase (EC 1.5.1.39), encoded by WP_066920375.1.
- H+ + O-Succinylbenzoyl-CoA -> 1,4-dihydroxy-2-napthoyl-CoA + H2O in the cytosol. 1,4-dihydroxy-2-napthoyl-CoA synthase, encoded by WP_066921420.1.
- 1,4-dihydroxy-2-napthoyl-CoA + H2O -> CoA + 1,4-Dihydroxy-2-naphthoate + H+ in the cytosol. 1,4-dihydroxy-2-napthoyl-CoA thioesterase, encoded by WP_066920392.1.
- D-Erythrose 4-phosphate + H2O + NAD+ <-> 4-Phospho-D-erythronate + 2 H+ + NADH in the cytosol. Erythrose 4-phosphate dehydrogenase (EC 1.2.1.72), encoded by WP_066918613.1.
- 4-Phospho-D-erythronate + NAD+ <-> H+ + NADH + 2-Oxo-3-hydroxy-4-phosphobutanoate in the cytosol. Erythronate 4-phosphate (4per) dehydrogenase (EC 1.1.1.290), no gene assigned.
- L-Glutamate + 2-Oxo-3-hydroxy-4-phosphobutanoate <-> 2-Oxoglutarate + O-Phospho-4-hydroxy-L-threonine in the cytosol. O-Phospho-4-hydroxy-L-threonine:2-oxoglutarate aminotransferase (EC 2.6.1.52), encoded by WP_066919888.1.
- H2O + O-Phospho-4-hydroxy-L-threonine -> 4-Hydroxy-L-threonine + Phosphate in the cytosol. 4-Hydroxy-L-threonine synthase (EC 4.2.3.1), encoded by WP_066920364.1.
- 4-Hydroxy-L-threonine + ATP -> ADP + H+ + O-Phospho-4-hydroxy-L-threonine in the cytosol. 4-Hydroxy-L-threonine kinase (EC 2.7.1), encoded by WP_066920366.1.
- ATP + GDP -> AMP + H+ + Guanosine 3',5'-bis(diphosphate) in the cytosol. GDP diphosphokinase (EC 2.7.6.5), encoded by WP_083536624.1 or WP_083537069.1.
- H2O + Guanosine 3',5'-bis(diphosphate) -> GDP + Diphosphate in the cytosol. Guanosine-3',5'-bis(diphosphate) 3'-diphosphatase (EC 3.1.7.2), encoded by WP_066920254.1 or WP_083537069.1.
- ATP + L-Cysteine + L-Glutamate -> ADP + Gamma-L-Glutamyl-L-cysteine + H+ + Phosphate in the cytosol. Gamma-glutamylcysteine synthetase (EC 6.3.2.2), encoded by WP_066922623.1.
- ATP + Gamma-L-Glutamyl-L-cysteine + Glycine -> ADP + Reduced glutathione + H+ + Phosphate in the cytosol. Glutathione synthetase (EC 6.3.2.3), encoded by WP_083536336.1.
- Formaldehyde + Reduced glutathione <-> Hydroxymethylglutathione in the cytosol. Formaldehyde glutathione ligase (spontaneous) (EC 4.4.1.22), spontaneous (no gene).
- Hydroxymethylglutathione + NAD+ <-> S-Formylglutathione + H+ + NADH in the cytosol. Formaldehyde dehydrogenase (EC 1.1.1, 1.1.1.284), encoded by WP_066922414.1.
- S-Formylglutathione + H2O -> Formate + Reduced glutathione + H+ in the cytosol. S-Formylglutathione hydralase (EC 3.1.2.12), encoded by WP_066922412.1.
- Oxidized glutathione + H+ + NADPH <-> 2 Reduced glutathione + NADP+ in the cytosol. Glutathione oxidoreductase (EC 1.8.1.7), encoded by WP_066921217.1.
- Reduced glutathione + H2O -> Cys-Gly + L-Glutamate in the periplasm. Glutathione hydralase (periplasmic) (EC 3.4.19, 3.4.19.13), encoded by WP_083537291.1.
- GTP + H2O -> 2-Amino-4-hydroxy-6-(erythro-1,2,3-trihydroxypropyl)dihydropteridine triphosphate + Formate + H+ in the cytosol. GTP cyclohydrolase I (EC 3.5.4.16), encoded by WP_066921004.1 or WP_066921613.1 or WP_083536637.1.
- 2-Amino-4-hydroxy-6-(erythro-1,2,3-trihydroxypropyl)dihydropteridine triphosphate + H2O -> Dihydroneopterin monophosphate + H+ + Diphosphate in the cytosol. Dihydroneopterin triphosphate pyrophosphatase (EC 3.6.1.67), encoded by WP_066919272.1 or WP_066921205.1 or WP_083536400.1.
- Dihydroneopterin monophosphate + H2O -> Dihydroneopterin + Phosphate in the cytosol. Dihydroneopterin monophosphate dephosphorylase (EC 3.6.1.-), encoded by WP_066919272.1 or WP_066921205.1 or WP_083536400.1.
- Dihydroneopterin <-> 6-hydroxymethyl dihydropterin + Glycolaldehyde in the cytosol. Dihydroneopterin aldolase reversible (EC 4.1.2.25), no gene assigned.
- 6-hydroxymethyl dihydropterin + ATP -> 6-hydroxymethyl-dihydropterin pyrophosphate + AMP + H+ in the cytosol. 6-hydroxymethyl-dihydropterin pyrophosphokinase (EC 2.7.6.3), encoded by WP_083536441.1.
- GTP + 3 H2O -> 2,5-Diamino-6-(ribosylamino)-4-(3H)-pyrimidinone 5'-phosphate + Formate + 2 H+ + Diphosphate in the cytosol. GTP cyclohydrolase II (25drapp) (EC 3.5.4.25), no gene assigned.
- 2,5-Diamino-6-(ribosylamino)-4-(3H)-pyrimidinone 5'-phosphate + H+ + H2O -> 5-Amino-6-(5'-phosphoribosylamino)uracil + Ammonium in the cytosol. Diaminohydroxyphosphoribosylaminopryrimidine deaminase (25drapp) (EC 3.5.4.26), encoded by WP_083537248.1.
- 5-Amino-6-(5'-phosphoribosylamino)uracil + H+ + NADPH -> 5-Amino-6-(5'-phosphoribitylamino)uracil + NADP+ in the cytosol. 5-amino-6-(5-phosphoribosylamino)uracil reductase (EC 1.1.1.193), encoded by WP_083537248.1.
- 5-Amino-6-(5'-phosphoribitylamino)uracil + H2O -> 4-(1-D-Ribitylamino)-5-aminouracil + Phosphate in the cytosol. Pyrimidine phosphatase (EC 3.1.3.-), encoded by WP_066918552.1.
- ATP + GTP -> AMP + Guanosine 3'-diphosphate 5'-triphosphate + H+ in the cytosol. GTP diphosphokinase (EC 2.7.6.5), encoded by WP_083536624.1.
- Guanosine 3'-diphosphate 5'-triphosphate + H2O -> GTP + Diphosphate in the cytosol. Guanosine 3'-diphosphate 5'-triphosphate 3'-diphosphatase (EC 3.1.7.2), encoded by WP_066920254.1 or WP_083537069.1.
- Guanosine 3'-diphosphate 5'-triphosphate + H2O -> H+ + Phosphate + Guanosine 3',5'-bis(diphosphate) in the cytosol. Guanosine-5'-triphosphate,3'-diphosphate diphosphatase (EC 3.6.1.40), encoded by WP_083537141.1.
- H+ + Octanoyl-ACP (n-C8:0ACP) -> Acyl carrier protein + Octanoate (protein bound) in the cytosol. Lipoyl(octanoyl) transferase, encoded by WP_066919663.1.
- [4Fe-4S] iron-sulfur cluster + 2 S-Adenosyl-L-methionine + H+ + NAD+ + Octanoate (protein bound) -> [2Fe-2S] iron-sulfur cluster + 2 5'-Deoxyadenosine + 2 Fe2+ + Lipoate (protein bound) + 2 L-Methionine + NADH in the cytosol. Lipoate synthase, encoded by WP_066919661.1.
- [2Fe-2S] iron-sulfur cluster + S-Adenosyl-L-methionine + Dethiobiotin -> [2Fe-1S] desulfurated iron-sulfur cluster + Biotin + 5'-Deoxyadenosine + H+ + L-Methionine in the cytosol. Biotin synthase, encoded by WP_083537075.1.
- [2Fe-1S] desulfurated iron-sulfur cluster + IscS with bound sulfur + IscU scaffold protein -> 4 H+ + IscS sulfur acceptor protein + IscU with bound [2Fe-2S] cluster in the cytosol. ISC [2Fe-2S] regeneration, encoded by WP_066919734.1 and WP_066921181.1.
- L-Cysteine + IscS sulfur acceptor protein -> L-Alanine + IscS with bound sulfur in the cytosol. ISC Cysteine desulfuration, encoded by WP_066919734.1.
- FADH2 + 2 Fe2+ + 2 IscS with bound sulfur + IscU with bound [2Fe-2S] cluster -> FAD + 6 H+ + 2 IscS sulfur acceptor protein + IscU with two bound [2Fe-2S] clusters in the cytosol. ISC [2Fe-2S] Synthesis II, no gene assigned.
- FADH2 + 2 H+ + IscU with two bound [2Fe-2S] clusters -> FAD + IscU with bound [4Fe-4S] cluster in the cytosol. ISC [4Fe-4S] Reduction, encoded by WP_066921181.1.
- 4 H+ + IscU with bound [4Fe-4S] cluster -> [4Fe-4S] iron-sulfur cluster + IscU scaffold protein in the cytosol. ISC [4Fe-4S] Transfer, encoded by WP_066919739.1 and WP_066921181.1.
- 2 [4Fe-4S] iron-sulfur cluster + 2 H+ + Hydrogen peroxide -> 2 [3Fe-4S] damaged iron-sulfur cluster + 2 Fe3+ + 2 H2O in the cytosol. Iron-sulfur cluster damage (peroxide, spontaneous), spontaneous (no gene).
- [3Fe-4S] damaged iron-sulfur cluster + Fe2+ -> [4Fe-4S] iron-sulfur cluster in the cytosol. Iron-sulfur cluster repair, encoded by WP_066920430.1.
- 4 H+ + IscU with bound [2Fe-2S] cluster -> [2Fe-2S] iron-sulfur cluster + IscU scaffold protein in the cytosol. ISC [2Fe-2S] Transfer, encoded by WP_066919739.1 and WP_066921181.1.
- Fe2+ + Protoporphyrin -> 2 H+ + Protoheme in the cytosol. Ferrochelatase (EC 4.99.1.1), encoded by WP_066917903.1.
- Fe2+ + Sirohydrochlorin -> 3 H+ + Siroheme in the cytosol. Sirohydrochlorin ferrochelatase (EC 4.99.1.4), encoded by WP_066920572.1.
- 3-Methyl-2-oxobutanoate + H2O + 5,10-Methylenetetrahydrofolate -> 2-Dehydropantoate + 5,6,7,8-Tetrahydrofolate in the cytosol. 3-methyl-2-oxobutanoate hydroxymethyltransferase (EC 2.1.2.11), encoded by WP_083536442.1.
- 2-Dehydropantoate + H+ + NADPH -> NADP+ + (R)-Pantoate in the cytosol. 2-dehydropantoate 2-reductase (EC 1.1.1.169), encoded by WP_066918347.1 or WP_066920219.1.
- H2O + NAD+ -> AMP + 2 H+ + NMN in the cytosol. NAD diphosphatase (EC 3.6.1.9), encoded by WP_066919868.1 or WP_066922130.1.
- ATP + NAD+ -> ADP + H+ + NADP+ in the cytosol. NAD kinase (EC 2.7.1.23), encoded by WP_066919812.1.
- ATP + Deamino-NAD+ + Ammonium -> AMP + H+ + NAD+ + Diphosphate in the cytosol. NAD synthase (nh3) (EC 6.3.1.5), encoded by WP_066923350.1.
- H2O + NMN -> Phosphate + N Ribosylnicotinamide C11H15N2O5 in the extracellular space. Nmn hydrolysis (EC 3.1.3.5), encoded by WP_066922733.1.
- H2O + Nicotinamide -> Nicotinate + Ammonium in the cytosol. Nicotinamidase (EC 3.5.1.19), encoded by WP_066923578.1.
- O-Succinylbenzoyl-CoA -> CoA + 1,4-Dihydroxy-2-naphthoate in the cytosol. Naphthoate synthase (EC 4.1.3.36), encoded by WP_066917865.1 or WP_066921420.1 or WP_066921667.1.
- ATP + Thiamin -> ADP + H+ + Thiamin monophosphate in the cytosol. Thiamine kinase (EC 2.7.1.89), encoded by WP_066918407.1.
- ATP + Thiamin monophosphate -> ADP + Thiamine diphosphate in the cytosol. Thiamine-phosphate kinase (EC 2.7.4.16), encoded by WP_083536746.1.
- H2O + Thiamine diphosphate -> H+ + Phosphate + Thiamin monophosphate in the cytosol. Thiamin pyrophosphatase (EC 3.6.1.15), encoded by WP_083536609.1.
- Coproporphyrinogen III + 2 H+ + O2 -> 2 CO2 + 2 H2O + Protoporphyrinogen IX in the cytosol. Coproporphyrinogen oxidase (O2 required) (EC 1.3.3.3), encoded by WP_066917878.1.
- 1.5 O2 + Protoporphyrinogen IX -> 3 H2O + Protoporphyrin in the cytosol. Protoporphyrinogen oxidase (aerobic) (EC 1.3.3.4), encoded by WP_066918420.1 or WP_066918655.1.
- 2 S-Adenosyl-L-methionine + Coproporphyrinogen III -> 2 CO2 + 2 5'-Deoxyadenosine + 2 L-Methionine + Protoporphyrinogen IX in the cytosol. Oxygen Independent coproporphyrinogen-III oxidase (EC 1.3.99.22), encoded by WP_066922241.1 or WP_066923263.1.
- L-Glutamate 1-semialdehyde <-> 5-Amino-4-oxopentanoate in the cytosol. Glutamate-1-semialdehyde aminotransferase (EC 5.4.3.8), encoded by WP_066918605.1 or WP_066920875.1.
- 2 5-Amino-4-oxopentanoate -> H+ + 2 H2O + Porphobilinogen in the cytosol. Porphobilinogen synthase (EC 4.2.1.24), encoded by WP_066917876.1.
- H2O + 4 Porphobilinogen -> Hydroxymethylbilane + 4 Ammonium in the cytosol. Hydroxymethylbilane synthase (EC 4.3.1.8), encoded by WP_083537046.1.
- Hydroxymethylbilane -> H2O + Uroporphyrinogen III in the cytosol. Uroporphyrinogen-III synthase (EC 4.2.1.75), encoded by WP_066922326.1.
- 2 S-Adenosyl-L-methionine + Uroporphyrinogen III -> 2 S-Adenosyl-L-homocysteine + Dihydrosirohydrochlorin + H+ in the cytosol. Uroporphyrinogen methyltransferase (EC 2.1.1.107), encoded by WP_066920572.1 or WP_066922329.1.
- Dihydrosirohydrochlorin + NAD+ -> H+ + NADH + Sirohydrochlorin in the cytosol. Sirohydrochlorin dehydrogenase (NAD) (EC 1.3.1.76), encoded by WP_066920572.1.
- 4 H+ + Uroporphyrinogen III -> 4 CO2 + Coproporphyrinogen III in the cytosol. Uroporphyrinogen decarboxylase (uroporphyrinogen III) (EC 4.1.1.37), encoded by WP_066922221.1.
- L-Glutamyl-tRNA(Glu) + H+ + NADPH -> L-Glutamate 1-semialdehyde + NADP+ + TRNA (Glu) in the cytosol. Glutamyl-tRNA reductase (EC 1.2.1.70), encoded by WP_066918424.1.
- ATP + L-Glutamate + TRNA (Glu) -> AMP + L-Glutamyl-tRNA(Glu) + Diphosphate in the cytosol. Glutamyl-tRNA synthetase (EC 6.1.1.24), encoded by WP_066919195.1 or WP_066920962.1.